IRF8: predicted functional interactions
Reactome functional interaction network. Organism: Homo sapiens.

- IRF8 has a predicted functional interaction (classifier score) with ETV6 (0.91), IKZF1 (0.91), IL12RB1 (0.89), IRF1 (0.95), IRF2 (0.88), IRF6 (0.92), LAPTM5 (0.90), MPEG1 (0.89), PIK3R5 (0.90), PTPRC (0.90), SASH3 (0.88), SCIMP (0.90), TRAF6 (0.88).